L-arginine biosynthesis in Planktothrix agardhii NIVA-CYA 126/8

Class: Amino-acid biosynthesis. Proteins placed by automatic annotation (unreviewed entries).

Sub-pathway: N(2)-acetyl-L-ornithine from L-glutamate
Step 1 of 4: amino-acid N-acetyltransferase (EC 2.3.1.1); glutamate N-acetyltransferase (EC 2.3.1.35). Genes: argJ (A19Y_4492, A0A073CLV9)
  L-glutamate + acetyl-CoA = N-acetyl-L-glutamate + CoA + H(+) [RHEA:24292]
  N(2)-acetyl-L-ornithine + L-glutamate = N-acetyl-L-glutamate + L-ornithine [RHEA:15349]
Step 2 of 4: acetylglutamate kinase (EC 2.7.2.8). Genes: argB (A19Y_1964, A0A073CGB2)
  N-acetyl-L-glutamate + ATP = N-acetyl-L-glutamyl 5-phosphate + ADP [RHEA:14629]
Step 3 of 4: N-acetyl-gamma-glutamyl-phosphate reductase (EC 1.2.1.38). Genes: argC (A19Y_4683, A0A073CN41)
  N-acetyl-L-glutamate 5-semialdehyde + phosphate + NADP(+) = N-acetyl-L-glutamyl 5-phosphate + NADPH + H(+) [RHEA:21588]
Step 4 of 4: acetylornithine transaminase (EC 2.6.1.11). Genes: argD (A19Y_1939, A0A073CSB3)
  N(2)-acetyl-L-ornithine + 2-oxoglutarate = N-acetyl-L-glutamate 5-semialdehyde + L-glutamate [RHEA:18049]

Sub-pathway: carbamoyl phosphate from bicarbonate
Step 1 of 1: carbamoyl-phosphate synthase (glutamine-hydrolyzing) (EC 6.3.5.5). Genes: carA (A19Y_3544, A0A073CWG3)
  hydrogencarbonate + L-glutamine + 2 ATP + H2O = carbamoyl phosphate + L-glutamate + 2 ADP + phosphate + 2 H(+) [RHEA:18633]
  L-glutamine + H2O = L-glutamate + NH4(+) [RHEA:15889]
Step 1 of 1: carbamoyl-phosphate synthase (glutamine-hydrolyzing) (EC 6.3.5.5); carbamoyl-phosphate synthase (ammonia) (EC 6.3.4.16). Genes: carB (A19Y_3721, A0A073CJJ3)
  hydrogencarbonate + L-glutamine + 2 ATP + H2O = carbamoyl phosphate + L-glutamate + 2 ADP + phosphate + 2 H(+) [RHEA:18633]
  hydrogencarbonate + NH4(+) + 2 ATP = carbamoyl phosphate + 2 ADP + phosphate + 2 H(+) [RHEA:18029]

Sub-pathway: L-arginine from L-ornithine and carbamoyl phosphate
Step 2 of 3: argininosuccinate synthase (EC 6.3.4.5). Genes: argG (A19Y_0203, A0A073CN79)
  L-citrulline + L-aspartate + ATP = 2-(N(omega)-L-arginino)succinate + AMP + diphosphate + H(+) [RHEA:10932]
Step 3 of 3: argininosuccinate lyase (EC 4.3.2.1). Genes: argH (A19Y_4308, A0A073CLG8)
  2-(N(omega)-L-arginino)succinate = fumarate + L-arginine [RHEA:24020]
